Organism: Winogradskyella ouciana. Proteins placed by automatic annotation (unreviewed entries).

Sub-pathway: L-homoserine from L-aspartate
Step 1 of 3: aspartate kinase (EC 2.7.2.4). Genes: F1003_08490 (A0A7K1GCD8), F1003_08815 (A0A7K1GEZ6)
  L-aspartate + ATP = 4-phospho-L-aspartate + ADP [RHEA:23776]
Step 1 of 3: aspartate kinase (EC 2.7.2.4); homoserine dehydrogenase (EC 1.1.1.3). Genes: thrA (F1003_09210, A0A7K1GCR9)
  L-aspartate + ATP = 4-phospho-L-aspartate + ADP [RHEA:23776]
  L-homoserine + NAD(+) = L-aspartate 4-semialdehyde + NADH + H(+) [RHEA:15757]
  L-homoserine + NADP(+) = L-aspartate 4-semialdehyde + NADPH + H(+) [RHEA:15761]
Step 2 of 3: aspartate-semialdehyde dehydrogenase (EC 1.2.1.11). Genes: asd (F1003_09285, A0A7K1GCT6)
  L-aspartate 4-semialdehyde + phosphate + NADP(+) = 4-phospho-L-aspartate + NADPH + H(+) [RHEA:24284]

Sub-pathway: L-methionine from L-homocysteine (MetH route)
Step 1 of 1: methionine synthase (EC 2.1.1.13). Genes: F1003_08350 (A0A7K1GEW3)
  (6S)-5-methyl-5,6,7,8-tetrahydrofolate + L-homocysteine = (6S)-5,6,7,8-tetrahydrofolate + L-methionine [RHEA:11172]

Pathway: L-methionine biosynthesis via de novo pathway (amino-acid biosynthesis) in Winogradskyella ouciana.
